Organism: Algoriphagus boseongensis. Proteins placed by automatic annotation (unreviewed entries).

Other members. Genes: lspA (DFQ04_1866, A0A4R6T5F8)

Pathway: lipoprotein biosynthesis (signal peptide cleavage) (protein modification) in Algoriphagus boseongensis.
